ADP-L-glycero-beta-D-manno-heptose biosynthesis in [Pantoea] beijingensis

Class: Nucleotide-sugar biosynthesis. Proteins placed by automatic annotation (unreviewed entries).

Sub-pathway: ADP-L-glycero-beta-D-manno-heptose from D-glycero-beta-D-manno-heptose 7-phosphate
Step 3 of 4: D-glycero-beta-D-manno-heptose 1-phosphate adenylyltransferase (EC 2.7.7.70); D-glycero-beta-D-manno-heptose-7-phosphate kinase (EC 2.7.1.167). Genes: hldE (ED28_13030, A0A443IBJ9)
  D-glycero-beta-D-manno-heptose 1-phosphate + ATP + H(+) = ADP-D-glycero-beta-D-manno-heptose + diphosphate [RHEA:27465]
  D-glycero-beta-D-manno-heptose 7-phosphate + ATP = D-glycero-beta-D-manno-heptose 1,7-bisphosphate + ADP + H(+) [RHEA:27473]
Step 4 of 4: ADP-glyceromanno-heptose 6-epimerase (EC 5.1.3.20). Genes: rfaD (ED28_04005, A0A443IGS5)
  ADP-D-glycero-beta-D-manno-heptose = ADP-L-glycero-beta-D-manno-heptose [RHEA:17577]
